Other Amino Acid Metabolism in Streptomyces pluripotens MUSC 135
Subsystem of EMBL GEMs Streptomyces pluripotens MUSC 135, a genome-scale metabolic model of Streptomyces pluripotens MUSC 135. It holds 5 reactions and 5 genes.
The model file names no subsystems; reactions are grouped by the subsystem or pathway that their identifiers have in BiGG, VMH, KEGG or MetaCyc, so a group may be only a fragment of its pathway.

- H2O + Acetamide → Acetate + Ammonium in the cytosol. Amidase (EC 3.5.1.4), encoded by WP_039654573.1.
- Choline + NAD+ → Betaine aldehyde + H+ + NADH in the cytosol. Choline dehydrogenase (EC 1.1.1.1), encoded by WP_039648268.1 or WP_039652853.1.
- D-Alanine + H2O + O2 → Hydrogen peroxide + Ammonium + Pyruvate in the cytosol. D amino acid oxidase (EC 1.4.3.3), encoded by WP_052269665.1.
- L-Alanine + Reduced glutathione → Cys-Gly + 5 L Glutamyl L alanine in the cytosol. G glutamyltransferase (EC 2.3.2.2), encoded by WP_039648230.1.
- H+ + Ammonium hydroxide ⇌ H2O + Ammonium in the cytosol. NH4OH dissociation, no gene assigned.

Genes: WP_039654573.1, WP_039648268.1, WP_039652853.1, WP_052269665.1, WP_039648230.1